Carnitine metabolism in Pseudaminobacter soli (ex Li et al. 2025)

Class: Amine and polyamine metabolism. Proteins placed by automatic annotation (unreviewed entries).

Member: carnitine 3-dehydrogenase (EC 1.1.1.108). Genes: C7I85_26805 (A0A2P7RXY8)
  carnitine + NAD(+) = 3-dehydrocarnitine + NADH + H(+) [RHEA:19265]
